# Protein biosynthesis > ribosome biogenesis > small ribosomal subunit (SSU) > SSU processome > pre-40S ribosomal subunit nuclear assembly > assembly factor (RRP5)

Organism: Ananas comosus
Source: MapMan bin assignment (PLAZA 5.0)

Genes assigned to this bin (2):
- Aco019506
- Aco019510

Identifier: 17.1.3.2.1.9
Parent bin: Protein biosynthesis > ribosome biogenesis > small ribosomal subunit (SSU) > SSU processome > pre-40S ribosomal subunit nuclear assembly
